Organism: Streptomyces violaceusniger Tu 4113. Proteins placed by automatic annotation (unreviewed entries).

Member: N-acylneuraminate cytidylyltransferase (EC 2.7.7.43). Genes: Strvi_8580 (G2P149)
  an N-acylneuraminate + CTP = a CMP-N-acyl-beta-neuraminate + diphosphate [RHEA:11344]

Pathway: N-acetylneuraminate metabolism (amino-sugar metabolism) in Streptomyces violaceusniger Tu 4113.
